Ether lipid biosynthesis in Phasianus colchicus

Class: Glycerolipid metabolism. Proteins placed by automatic annotation (unreviewed entries).

Member: alkylglycerone-phosphate synthase (EC 2.5.1.26). Genes: AGPS (A0A669Q4R9)
  a long chain fatty alcohol + a 1-acylglycerone 3-phosphate = a 1-O-alkylglycerone 3-phosphate + a long-chain fatty acid + H(+) [RHEA:36171]
  1-hexadecanoylglycerone 3-phosphate + hexadecan-1-ol = 1-O-hexadecylglycerone 3-phosphate + hexadecanoate + H(+) [RHEA:40659]
  1-hexadecanoylglycerone 3-phosphate + a long-chain fatty acid = a 1-acylglycerone 3-phosphate + hexadecanoate [RHEA:40727]
